# Galactose metabolism - Clostridium chauvoei
KEGG pathway cchv00052
Organism: Clostridium chauvoei (Prokaryotes > Bacteria > Clostridia > Clostridium)
Projected from a reference pathway through KEGG orthologs, so not all of it need apply to this organism.
Class: Metabolism > Carbohydrate metabolism

## Galactose degradation, Leloir pathway, galactose => alpha-D-glucose-1P (module M00632, complete in this genome)
1. D-Galactose <=> alpha-D-Galactose (R10619, EC 5.1.3.3). Catalysed by aldose 1-epimerase: BTM20_05510.
2. alpha-D-Galactose => alpha-D-Galactose 1-phosphate. ATP + alpha-D-Galactose <=> ADP + alpha-D-Galactose 1-phosphate (R01092, EC 2.7.1.6). Catalysed by galactokinase: BTM20_05500.
3. alpha-D-Galactose 1-phosphate + UDP-glucose <=> UDP-alpha-D-galactose + D-Glucose 1-phosphate. UDP-glucose + alpha-D-Galactose 1-phosphate <=> D-Glucose 1-phosphate + UDP-alpha-D-galactose (R00955, EC 2.7.7.12). Catalysed by UDPglucose--hexose-1-phosphate uridylyltransferase: BTM20_05505.
4. UDP-alpha-D-galactose <=> UDP-glucose. UDP-glucose <=> UDP-alpha-D-galactose (R00291, EC 5.1.3.2). Catalysed by UDP-glucose 4-epimerase: BTM20_03055, BTM20_03625, BTM20_01900.

## Further reactions
- D-Tagatose 6-phosphate <=> D-Tagatose 1,6-bisphosphate. D-Tagatose 6-phosphate + ATP <=> D-Tagatose 1,6-bisphosphate + ADP (R03236, EC 2.7.1.11). Catalysed by 6-phosphofructokinase 1: BTM20_02115; ATP-dependent phosphofructokinase / diphosphate-dependent phosphofructokinase: BTM20_04755, BTM20_09110.
- D-Tagatose 1,6-bisphosphate <=> Glycerone phosphate + D-Glyceraldehyde 3-phosphate (R01069, EC 4.1.2.40). Catalysed by tagatose 1,6-diphosphate aldolase GatY/KbaY: BTM20_12620; D-tagatose-1,6-bisphosphate aldolase subunit GatZ/KbaZ: BTM20_12615.
- D-Tagatose 6-phosphate <=> D-Tagatose 1,6-bisphosphate. CTP + D-Tagatose 6-phosphate <=> CDP + D-Tagatose 1,6-bisphosphate (R03237, EC 2.7.1.11). Catalysed by 6-phosphofructokinase 1: BTM20_02115.
- D-Tagatose 6-phosphate <=> D-Tagatose 1,6-bisphosphate. UTP + D-Tagatose 6-phosphate <=> UDP + D-Tagatose 1,6-bisphosphate (R03238, EC 2.7.1.11). Catalysed by 6-phosphofructokinase 1: BTM20_02115.
- D-Tagatose 6-phosphate <=> D-Tagatose 1,6-bisphosphate. ITP + D-Tagatose 6-phosphate <=> IDP + D-Tagatose 1,6-bisphosphate (R03239, EC 2.7.1.11). Catalysed by 6-phosphofructokinase 1: BTM20_02115.
- Lactose => alpha-D-Glucose + D-Galactose. Lactose + H2O <=> alpha-D-Glucose + D-Galactose (R01678, EC 3.2.1.23). Catalysed by beta-galactosidase: BTM20_11375, BTM20_11505, BTM20_08300.
- alpha-D-Glucose <=> alpha-D-Glucose 6-phosphate. ATP + alpha-D-Glucose <=> ADP + alpha-D-Glucose 6-phosphate (R01786, EC 2.7.1.2). Catalysed by glucokinase: BTM20_02730, BTM20_00150.
- Galactan => D-Galactose. Galactan + H2O <=> D-Galactose + Galactan (R01105, EC 3.2.1.23). Catalysed by beta-galactosidase: BTM20_11375, BTM20_11505, BTM20_08300; beta-galactosidase: BTM20_11115.
- Sucrose => D-Glucose + D-Fructose. Sucrose + H2O <=> D-Fructose + D-Glucose (R00801, EC 3.2.1.20, 3.2.1.26). Catalysed by alpha-glucosidase: BTM20_02715, BTM20_10945; beta-fructofuranosidase: BTM20_09915.
- Raffinose => Melibiose. Raffinose + H2O <=> Melibiose + D-Fructose (R02410, EC 3.2.1.26). Catalysed by beta-fructofuranosidase: BTM20_09915.
- Stachyose => D-Gal alpha 1->6D-Gal alpha 1->6D-Glucose. Stachyose + H2O <=> D-Gal alpha 1->6D-Gal alpha 1->6D-Glucose + D-Fructose (R03635, EC 3.2.1.26). Catalysed by beta-fructofuranosidase: BTM20_09915.
- D-Glucose 1-phosphate <=> UDP-glucose. UTP + D-Glucose 1-phosphate <=> Diphosphate + UDP-glucose (R00289, EC 2.7.7.9). Catalysed by UTP--glucose-1-phosphate uridylyltransferase: BTM20_03165, BTM20_03750.
- D-Glucose 1-phosphate <=> alpha-D-Glucose 6-phosphate (R00959, EC 5.4.2.2). Catalysed by phosphoglucomutase: BTM20_08410.
- N-Acetyl-D-galactosamine => N-Acetyl-D-galactosamine 6-phosphate. N-Acetyl-D-galactosamine + Protein N(pi)-phospho-L-histidine <=> N-Acetyl-D-galactosamine 6-phosphate + Protein histidine (R08366, EC 2.7.1.-). Catalysed by N-acetylgalactosamine PTS system EIIA component: BTM20_11305, BTM20_12625; N-acetylgalactosamine PTS system EIIB component: BTM20_12650, BTM20_11320; N-acetylgalactosamine PTS system EIIC component: BTM20_12645, BTM20_11315; N-acetylgalactosamine PTS system EIID component: BTM20_12640, BTM20_11310.
- D-Galactosamine 6-phosphate => D-Tagatose 6-phosphate. D-Galactosamine 6-phosphate + H2O <=> D-Tagatose 6-phosphate + Ammonia (R08365, EC 3.5.99.-). Catalysed by D-galactosamine 6-phosphate deaminase/isomerase: BTM20_12630.
- D-Galactosamine => D-Galactosamine 6-phosphate. D-Galactosamine + Protein N(pi)-phospho-L-histidine <=> D-Galactosamine 6-phosphate + Protein histidine (R08367, EC 2.7.1.-). Catalysed by N-acetylgalactosamine PTS system EIIA component: BTM20_11305, BTM20_12625.

## Modules complete in this genome
- Galactose degradation, Leloir pathway, galactose => alpha-D-glucose-1P (M00632)
- UDP-Gal biosynthesis, Gal => UDP-Gal (M00554)
